Vesicle trafficking > endocytic trafficking > ESCRT-mediated sorting > ESCRT-III complex > component VPS2/CHMP2
Digitaria exilis, MapMan bin assignment (PLAZA 5.0)

Identifier: 22.4.1.3.3
Parent bin: Vesicle trafficking > endocytic trafficking > ESCRT-mediated sorting > ESCRT-III complex

Genes assigned to this bin (8):
- Dexi9A01G0020640
- Dexi2B01G0007370
- Dexi8B01G0016720
- Dexi9B01G0020220
- DexiUA01G0004520
- Dexi8A01G0018240
- Dexi8B01G0016440
- Dexi2A01G0008100
